MapMan bin: Protein biosynthesis > translation initiation
Species: Ostreococcus lucimarinus
Database: MapMan bin assignment (Mercator4 X4, Ensembl Plants 39)
Identifier: 17.3
Parent bin: Protein biosynthesis
Child terms with annotated genes: Protein biosynthesis > translation initiation > pre-initiation complex (PIC) (26); Protein biosynthesis > translation initiation > mRNA loading (3); Protein biosynthesis > translation initiation > eIF5B Met-tRNA positioning factor (1); Protein biosynthesis > translation initiation > eIF6 ribosome assembly factor (1)

Protein biosynthesis > translation initiation > pre-initiation complex (PIC) (26):
- Eif2a (Eukaryotic translation initiation factor 2, alpha subunit)
- Eif38 (Eukaryotic translation initiation factor 3 subunit 8)
- OSTLU_12762 (hypothetical protein)
- OSTLU_13193 (predicted protein)
- OSTLU_17590 (predicted protein)
- OSTLU_19171 (predicted protein)
- OSTLU_26180 (predicted protein)
- OSTLU_27220 (predicted protein)
- OSTLU_29689 (predicted protein)
- OSTLU_31337 (hypothetical protein)
- OSTLU_32338 (hypothetical protein)
- OSTLU_35270 (hypothetical protein)
- OSTLU_37721 (predicted protein)
- OSTLU_41604 (predicted protein)
- OSTLU_42770 (hypothetical protein)
- OSTLU_46171 (hypothetical protein)
- OSTLU_46324 (hypothetical protein)
- OSTLU_49739 (hypothetical protein)
- OSTLU_50892 (hypothetical protein)
- OSTLU_51414 (hypothetical protein)
- OSTLU_5458 (predicted protein)
- OSTLU_6420 (hypothetical protein)
- OSTLU_81 (hypothetical protein)
- OSTLU_88846 (predicted protein)
- OSTLU_89884 (predicted protein)
- OSTLU_969 (hypothetical protein)

Protein biosynthesis > translation initiation > mRNA loading (3):
OSTLU_7162, OSTLU_50098, OSTLU_32748

Protein biosynthesis > translation initiation > eIF5B Met-tRNA positioning factor (1):
OSTLU_48964

Protein biosynthesis > translation initiation > eIF6 ribosome assembly factor (1):
Eif6
